Organism: Homo sapiens

Components:
1. SYNCRIP (Heterogeneous nuclear ribonucleoprotein Q, UniProt O60506)
2. KHDRBS3 (KH domain-containing, RNA-binding, signal transduction-associated protein 3, UniProt O75525)
3. RBM3 (RNA-binding protein 3, UniProt P98179)
4. CIRBP (Cold-inducible RNA-binding protein, UniProt Q14011)
5. ANGEL2 (RNA 2',3'-cyclic phosphatase ANGEL2, UniProt Q5VTE6)
6. NAA40 (N-alpha-acetyltransferase 40, UniProt Q86UY6)
7. LSM14A (Protein LSM14 homolog A, UniProt Q8ND56)
8. PRMT1 (Protein arginine N-methyltransferase 1, UniProt Q99873)
9. PRMT8 (Protein arginine N-methyltransferase 8, UniProt Q9NR22)
10. KLF13 (Krueppel-like factor 13, UniProt Q9Y2Y9)

hu.MAP: huMAP3_11026.1
Evidence: machine learning method evidence used in automatic assertion (ECO:0008004)

Complex: Predicted complex ANGEL2-CIRBP-KHDRBS3-KLF13 and others
Complex Portal accession: CPX-25109